Path2Models BMID000000140329: Terpenoid backbone biosynthesis
Organism: Listeria welshimeri serovar 6b (strain ATCC 35897 / DSM 20650 / SLCC5334)
21 reactions and 33 genes.
The model assigns no subsystems; reactions are grouped by the KEGG pathway of their KEGG reaction, so a group may be only a fragment of its pathway. Arrows are two-way because the pipeline did not curate directions.

1. acetyl-CoA:acetoacetyl-CoA C-acetyltransferase (thioester-hydrolysing, carboxymethyl-forming) (MNXR2982_i), EC 2.3.3.10, 4.1.3.5
   H(+) + CoA + (3S)-3-hydroxy-3-methylglutaryl-CoA(5-) <=> acetoacetyl-CoA(4-) + H2O + acetyl-CoA(4-)  (intracellular)
   Genes: lwe1432

2. Acetyl-CoA:acetyl-CoA C-acetyltransferase (MNXR341_i), EC 2.3.1.16, 2.3.1.9
   CoA + acetoacetyl-CoA(4-) <=> 2 acetyl-CoA(4-)  (intracellular)
   Genes: lwe1431

3. 1-Deoxy-D-xylulose-5-phosphate pyruvate-lyase (carboxylating) (MNXR1819_i), EC 2.2.1.7
   H(+) + pyruvate + D-glyceraldehyde 3-phosphate <=> CO(2) + 1-deoxy-D-xylulose 5-phosphate(2-)  (intracellular)
   Genes: lwe1380 or MetaCyc_GI5X_1402_MONOMER

4. ATP:(R)-5-diphosphomevalonate carboxy-lyase (adding ATP; isopentenyl-diphosphate-forming) (MNXR55296_i), EC 4.1.1.33
   H(+) + CO(2) + ADP + Isopentenyl diphosphate + phosphate <=> ATP + (R)-Mevalonate-5-diphosphate  (intracellular)
   Genes: lwe0012 or MetaCyc_GI5X_12_MONOMER

5. ATP:(R)-5-phosphomevalonate phosphotransferase (MNXR55839_i), EC 2.7.4.2
   (R)-Mevalonate-5-diphosphate + ADP <=> H(+) + ATP + (R)-5-phosphonatomevalonate(3-)  (intracellular)
   Genes: lwe0013 or MetaCyc_GI5X_13_MONOMER

6. ATP:(R)-mevalonate 5-phosphotransferase (MNXR3507_i), EC 2.7.1.36
   H(+) + (R)-5-phosphonatomevalonate(3-) + ADP <=> ATP + (R)-mevalonate  (intracellular)
   Genes: lwe0011 or MetaCyc_GI5X_11_MONOMER

7. (R)-Mevalonate:NAD+ oxidoreductase (CoA-acetylating) (MNXR14942_i), EC 1.1.1.88
   2 H(+) + 2 NADH(2-) + (3S)-3-hydroxy-3-methylglutaryl-CoA(5-) <=> CoA + (R)-mevalonate + 2 NAD(+)  (intracellular)
   Genes: lwe0819

8. (R)-Mevalonate:NADP+ oxidoreductase (CoA acylating) (MNXR2981_i), EC 1.1.1.34
   2 H(+) + (3S)-3-hydroxy-3-methylglutaryl-CoA(5-) + 2 NADPH <=> CoA + (R)-mevalonate + 2 NADP(+)  (intracellular)
   Genes: lwe0819 or MetaCyc_GI5X_836_MONOMER

9. 1-Deoxy-D-xylulose-5-phosphate isomeroreductase (MNXR1818_i), EC 1.1.1.267
   H(+) + NADPH + 1-deoxy-D-xylulose 5-phosphate(2-) <=> 2-C-methyl-D-erythritol 4-phosphate(2-) + NADP(+)  (intracellular)
   Genes: lwe1332 or MetaCyc_GI5X_1354_MONOMER

10. CTP: 2-C-Methyl-D-erythritol 4-phosphate cytidylyltransferase (MNXR3483_i), EC 2.7.7.60
   H(+) + diphosphate(3-) + 4-CDP-2-C-methyl-D-erythritol(2-) <=> H(+) + 2-C-methyl-D-erythritol 4-phosphate(2-) + CTP(3-)  (intracellular)
   Genes: lwe0199 or lwe1061 or MetaCyc_GI5X_215_MONOMER or MetaCyc_GI5X_1082_MONOMER

11. isopentenyl-diphosphate:NAD(P)+ oxidoreductase (MNXR57060_i), EC 1.17.1.2
   H2O + NADP(+) + Isopentenyl diphosphate <=> H(+) + NADPH + 1-hydroxy-2-methyl-2-(E)-butenyl 4-diphosphate  (intracellular)

12. dimethyallyl diphosphate:NADP+ oxidoreductase (MNXR57608_i), EC 1.17.1.2
   Dimethylallyl diphosphate + H2O + NADP(+) <=> H(+) + NADPH + 1-hydroxy-2-methyl-2-(E)-butenyl 4-diphosphate  (intracellular)

13. (E)-4-hydroxy-3-methylbut-2-en-1-yl-diphosphate:oxidized ferredoxin oxidoreductase (hydrating) (MNXR57061_i), EC 1.17.7.1
   H(+) + 2-C-methyl-D-erythritol 2,4-cyclic diphosphate(2-) + 2 reduced ferredoxin <=> 2 oxidized ferredoxin + H2O + 1-hydroxy-2-methyl-2-(E)-butenyl 4-diphosphate  (intracellular)

14. ATP:4-(Cytidine 5'-diphospho)-2-C-methyl-D-erythritol 2-phosphotransferase (MNXR1102_i), EC 2.7.1.148
   H(+) + 4-CDP-2-C-methyl-D-erythritol 2-phosphate + ADP <=> 4-CDP-2-C-methyl-D-erythritol(2-) + ATP  (intracellular)
   Genes: lwe0159 or MetaCyc_GI5X_160_MONOMER

15. Isopentenyl-diphosphate delta3-delta2-isomerase (MNXR55657_i), EC 5.3.3.2
   Dimethylallyl diphosphate <=> Isopentenyl diphosphate  (intracellular)
   Genes: lwe1399 or MetaCyc_GI5X_1421_MONOMER

16. GPPSYN-RXN (MNXR55238_i), EC 2.5.1.1, 2.5.1.10, 2.5.1.29
   Dimethylallyl diphosphate + Isopentenyl diphosphate <=> Geranyl diphosphate + diphosphate(3-)  (intracellular)
   Genes: lwe1378 or MetaCyc_GI5X_1400_MONOMER

17. Geranyl-diphosphate:isopentenyl-diphosphate geranyltrans-transferase (MNXR55607_i), EC 2.5.1.1, 2.5.1.10, 2.5.1.29
   Geranyl diphosphate + Isopentenyl diphosphate <=> diphosphate(3-) + Farnesyl diphosphate  (intracellular)
   Genes: lwe1378 or MetaCyc_GI5X_1400_MONOMER

18. (2E,6E)-farnesyl-diphosphate:isopentenyl-diphosphate cistransferase (adding 8 isopentenyl units) (MNXR55990_i), EC 2.5.1.31
   Farnesyl diphosphate + 8 Isopentenyl diphosphate <=> 8 diphosphate(3-) + Undecaprenyl diphosphate  (intracellular)
   Genes: lwe1330 or MetaCyc_GI5X_1352_MONOMER

19. trans,trans-Farnesyl-diphosphate:isopentenyl-diphosphate farnesyltranstransferase (MNXR55435_i), EC 2.5.1.29
   Farnesyl diphosphate + Isopentenyl diphosphate <=> diphosphate(3-) + Geranylgeranyl diphosphate  (intracellular)
   Genes: lwe1378

20. (2E,6E)-farnesyl-diphosphate:isopentenyl-diphosphate farnesyltranstransferase (adding 4 isopentenyl units) (MNXR57009_i), EC 2.5.1.30
   Farnesyl diphosphate + 4 Isopentenyl diphosphate <=> 4 diphosphate(3-) + all-trans-Heptaprenyl diphosphate  (intracellular)
   Genes: lwe1956 or lwe1958 or lwe2590 or lwe2591 or MetaCyc_GI5X_2006_MONOMER or MetaCyc_GI5X_2008_MONOMER or MetaCyc_GI5X_2674_MONOMER

21. 2-Phospho-4-(cytidine 5'-diphospho)-2-C-methyl-D-erythritol CMP-lyase (cyclizing) (MNXR3474_i), EC 4.6.1.12
   4-CDP-2-C-methyl-D-erythritol 2-phosphate <=> 2-C-methyl-D-erythritol 2,4-cyclic diphosphate(2-) + CMP  (intracellular)
   Genes: MetaCyc_GI5X_215_MONOMER